MapMan bin: Protein biosynthesis > ribosome biogenesis > small ribosomal subunit (SSU) > SSU proteome > component RPS26
Species: Medicago truncatula
Database: MapMan bin assignment (PLAZA 5.0)
Identifier: 17.1.3.1.27
Parent bin: Protein biosynthesis > ribosome biogenesis > small ribosomal subunit (SSU) > SSU proteome

Genes assigned to this bin (2):
- Medtr3g094220
- Medtr5g097200
